# Cobalamin transport and metabolism - Apteryx rowi (Okarito brown kiwi)
KEGG pathway arow04980
Organism: Apteryx rowi (Okarito brown kiwi) (Eukaryotes > Animals > Birds > Palaeognathae)
Genes are placed on KEGG's reference pathway by orthology. The organism may not use every step.
Class: Organismal Systems > Digestive system

Interactions and regulation (reference wiring, genes placed by orthology)
- Key: -> activation, -| inhibition, => induced expression, =| repressed expression, --- binding, -+- dissociation, ..> indirect effect, -/- lost interaction, ... state change.
- ZNF76/ZNF143 --- HCFC1
- ZNF76/ZNF143 is linked to THAP11 (relation type not given)
- HCFC1 => MMACHC
- MMAB -> Cob(II)alamin (binding/association)
- Cobamide coenzyme -> MMUT
- Cobamide coenzyme --- MMAA
- MMAA --- MMUT
- CBLIF --- Cyanocobalamin/Methylcobalamin/Cobamide coenzyme
- TCN2 --- Cyanocobalamin/Methylcobalamin/Cobamide coenzyme
- TCN2 -+- Cyanocobalamin/Methylcobalamin/Cobamide coenzyme
- Hydroxocobalamin/Cyanocobalamin/Methylcobalamin -> MMACHC (binding/association)
- Cob(II)alamin --- MMADHC
- Cob(II)alamin -> MMADHC (binding/association)
- MMADHC ... Cob(II)alamin
- [Methionine synthase]-cob(II)alamin -> MTRR (binding/association)

Genes
- CBLIF (112960823): gastric intrinsic factor [K14615]
- TCN2 (112971293): transcobalamin-2 isoform X1 [K14619]
- LMBRD1 (112977522): probable lysosomal cobalamin transporter isoform X1 [K14617]
- ABCD4 (112977931): ATP-binding cassette sub-family D member 4 isoform X1 [K05678; EC 7.6.2.8]
- MMACHC (112975991): methylmalonic aciduria and homocystinuria type C protein [K14618; EC 1.16.1.6, 2.5.1.151]
- MMADHC (112977062): methylmalonic aciduria and homocystinuria type D protein, mitochondrial isoform X1 [K26006]
- MMAB (112963339): cob(I)yrinic acid a,c-diamide adenosyltransferase, mitochondrial [K00798; EC 2.5.1.17]
- MMAA (112976365): methylmalonic aciduria type A protein, mitochondrial isoform X1 [K07588; EC 3.6.5.-]
- MMUT (112960928): methylmalonyl-CoA mutase, mitochondrial isoform X1 [K01847; EC 5.4.99.2]
- MTRR (112974047): methionine synthase reductase isoform X1 [K00597; EC 1.16.1.8]
- MTR (112975268): methionine synthase [K00548; EC 2.1.1.13]
- ZNF76 (112961473): zinc finger protein 76 isoform X1 [K20828]
- ZNF143 (112968300): zinc finger protein 143 isoform X1 [K20828]
- HCFC1 (112962728): host cell factor 1 [K14966]
- THAP11 (112975409): THAP domain-containing protein 11 [K23211]
- PRDX1 (112975919): peroxiredoxin-1 [K13279; EC 1.11.1.24]
